IMP biosynthesis via de novo pathway in Metschnikowia bicuspidata var. bicuspidata NRRL YB-4993

Class: Purine metabolism. Proteins placed by automatic annotation (unreviewed entries).

Sub-pathway: 5-amino-1-(5-phospho-D-ribosyl)imidazole from N(2)-formyl-N(1)-(5-phospho-D-ribosyl)glycinamide
Step 1 of 2: phosphoribosylformylglycinamidine synthase (EC 6.3.5.3). Genes: METBIDRAFT_33732 (A0A1A0H1R1)
  N(2)-formyl-N(1)-(5-phospho-beta-D-ribosyl)glycinamide + L-glutamine + ATP + H2O = 2-formamido-N(1)-(5-O-phospho-beta-D-ribosyl)acetamidine + L-glutamate + ADP + phosphate + H(+) [RHEA:17129]
Step 2 of 2: phosphoribosylformylglycinamidine cyclo-ligase (EC 6.3.3.1); phosphoribosylamine--glycine ligase (EC 6.3.4.13). Genes: METBIDRAFT_79409 (A0A1A0H7N9)
  2-formamido-N(1)-(5-O-phospho-beta-D-ribosyl)acetamidine + ATP = 5-amino-1-(5-phospho-beta-D-ribosyl)imidazole + ADP + phosphate + H(+) [RHEA:23032]
  5-phospho-beta-D-ribosylamine + glycine + ATP = N(1)-(5-phospho-beta-D-ribosyl)glycinamide + ADP + phosphate + H(+) [RHEA:17453]

Sub-pathway: 5-amino-1-(5-phospho-D-ribosyl)imidazole-4-carboxylate from 5-amino-1-(5-phospho-D-ribosyl)imidazole (carboxylase route)
Step 1 of 1: phosphoribosylaminoimidazole carboxylase (EC 4.1.1.21). Genes: METBIDRAFT_33688 (A0A1A0H4S5)
  5-amino-1-(5-phospho-D-ribosyl)imidazole-4-carboxylate + H(+) = 5-amino-1-(5-phospho-beta-D-ribosyl)imidazole + CO2 [RHEA:10792]

Sub-pathway: 5-amino-1-(5-phospho-D-ribosyl)imidazole-4-carboxamide from 5-amino-1-(5-phospho-D-ribosyl)imidazole-4-carboxylate
Step 1 of 2: phosphoribosylaminoimidazolesuccinocarboxamide synthase (EC 6.3.2.6). Genes: METBIDRAFT_176280 (A0A1A0HAW2)
  5-amino-1-(5-phospho-D-ribosyl)imidazole-4-carboxylate + L-aspartate + ATP = (2S)-2-[5-amino-1-(5-phospho-beta-D-ribosyl)imidazole-4-carboxamido]succinate + ADP + phosphate + 2 H(+) [RHEA:22628]
Step 2 of 2: adenylosuccinate lyase (EC 4.3.2.2). Genes: METBIDRAFT_46842 (A0A1A0H5N1)
  (2S)-2-[5-amino-1-(5-phospho-beta-D-ribosyl)imidazole-4-carboxamido]succinate = 5-amino-1-(5-phospho-beta-D-ribosyl)imidazole-4-carboxamide + fumarate [RHEA:23920]
  N(6)-(1,2-dicarboxyethyl)-AMP = fumarate + AMP [RHEA:16853]

Sub-pathway: IMP from 5-formamido-1-(5-phospho-D-ribosyl)imidazole-4-carboxamide
Step 1 of 1: IMP cyclohydrolase (EC 3.5.4.10); phosphoribosylaminoimidazolecarboxamide formyltransferase (EC 2.1.2.3). Genes: METBIDRAFT_133561 (A0A1A0HKM4)
  IMP + H2O = 5-formamido-1-(5-phospho-D-ribosyl)imidazole-4-carboxamide [RHEA:18445]
  (6R)-10-formyltetrahydrofolate + 5-amino-1-(5-phospho-beta-D-ribosyl)imidazole-4-carboxamide = 5-formamido-1-(5-phospho-D-ribosyl)imidazole-4-carboxamide + (6S)-5,6,7,8-tetrahydrofolate [RHEA:22192]

Sub-pathway: N(1)-(5-phospho-D-ribosyl)glycinamide from 5-phospho-alpha-D-ribose 1-diphosphate
Step 1 of 2: amidophosphoribosyltransferase (EC 2.4.2.14). Genes: METBIDRAFT_31493 (A0A1A0HFE7)
  5-phospho-beta-D-ribosylamine + L-glutamate + diphosphate = 5-phospho-alpha-D-ribose 1-diphosphate + L-glutamine + H2O [RHEA:14905]
